Pathway: Lysine degradation - Lacibacter sediminis
KEGG pathway lacs00310
Organism: Lacibacter sediminis (Prokaryotes > Bacteria > Bacteroidota > Lacibacter)
Projected from a reference pathway through KEGG orthologs, so not all of it need apply to this organism.
Class: Metabolism > Amino acid metabolism

[Reactions]
  Glutaryl-CoA => Crotonoyl-CoA. Glutaryl-CoA + Electron-transferring flavoprotein <=> Crotonoyl-CoA + Reduced electron-transferring flavoprotein + CO2 (R02488, EC 1.3.8.6). Catalysed by glutaryl-CoA dehydrogenase: H4075_08195.
  Acetoacetyl-CoA => Acetyl-CoA. 2 Acetyl-CoA <=> CoA + Acetoacetyl-CoA (R00238, EC 2.3.1.9). Catalysed by acetyl-CoA C-acetyltransferase: H4075_09330.
  L-2-Aminoadipate 6-semialdehyde <=> L-2-Aminoadipate (R13037). Catalysed by L-aminoadipate-semialdehyde dehydrogenase: H4075_13170.
  [Dihydrolipoyllysine-residue succinyltransferase] S-glutaryldihydrolipoyllysine => Glutaryl-CoA. Glutaryl-CoA + Enzyme N6-(dihydrolipoyl)lysine <=> CoA + [Dihydrolipoyllysine-residue succinyltransferase] S-glutaryldihydrolipoyllysine (R02571, EC 2.3.1.61). Catalysed by 2-oxoglutarate dehydrogenase E2 component (dihydrolipoamide succinyltransferase): H4075_12460, odhB (H4075_14835).
  Enzyme N6-(dihydrolipoyl)lysine => Enzyme N6-(lipoyl)lysine. Enzyme N6-(dihydrolipoyl)lysine + NAD+ <=> Enzyme N6-(lipoyl)lysine + NADH + H+ (R07618, EC 1.8.1.4). Catalysed by dihydrolipoyl dehydrogenase: lpdA (H4075_09645).
  D-Lysine <=> 6-Amino-2-oxohexanoate. D-Lysine + 2-Oxo acid <=> 6-Amino-2-oxohexanoate + D-Amino acid (R02851, EC 2.6.1.21). Catalysed by D-alanine transaminase: H4075_21315.
  4-Trimethylammoniobutanal => 4-Trimethylammoniobutanoate. 4-Trimethylammoniobutanal + NAD+ + H2O <=> 4-Trimethylammoniobutanoate + NADH + H+ (R03283, EC 1.2.1.3). Catalysed by aldehyde dehydrogenase (NAD+): H4075_01510.
